Pentose phosphate pathway in Antarcticibacterium flavum JB01H24

Genome GCF_006159205.1 (Bacteroidota); 5 of 8 orthologous groups present.

- Pgl, 6-phosphogluconolactonase (COG0363; EC 3.1.1.31): FHG64_RS09715 (WP_139066217.1, 640 aa), FHG64_RS09750 (WP_139066223.1, 644 aa)
  6-phospho-D-glucono-1,5-lactone + H2O = 6-phospho-D-gluconate + H(+)
- Gnd, 6-phosphogluconate dehydrogenase (COG0362; EC 1.1.1.44): FHG64_RS01570 (WP_139064765.1, 634 aa)
  6-phospho-D-gluconate + NADP(+) = D-ribulose 5-phosphate + CO2 + NADPH
- Rpe, Ribulose-5-phosphate 3-epimerase (COG0036; EC 5.1.3.1): FHG64_RS05960 (WP_139065567.1, 220 aa), FHG64_RS17265 (WP_139067555.1, 187 aa)
  D-ribulose 5-phosphate = D-xylulose 5-phosphate
- RpiB, Ribose 5-phosphate isomerase B (COG0698; EC 5.3.1.6): FHG64_RS09585 (WP_139066193.1, 142 aa)
  aldehydo-D-ribose 5-phosphate = D-ribulose 5-phosphate
- TalB, Transaldolase (COG0176; EC 2.2.1.2): FHG64_RS16260 (WP_139067379.1, 217 aa)
  D-sedoheptulose 7-phosphate + D-glyceraldehyde 3-phosphate = D-erythrose 4-phosphate + beta-D-fructose 6-phosphate
Not found in this genome: Zwf (COG0364), RpiA (COG0120), TktA (COG0021)
